Carbapenem biosynthesis - Paeniglutamicibacter sp. Y32M11
KEGG pathway paey00332
Organism: Paeniglutamicibacter sp. Y32M11 (Prokaryotes > Bacteria > Actinomycetota > Paeniglutamicibacter)
The steps and any description are KEGG's general ones. This genome's genes are matched to them by orthology.
Class: Metabolism > Biosynthesis of other secondary metabolites

Carbapenems are broad-spectrum beta-lactam antibiotics, which are often considered as the antibiotics of last resort. A naturally occurring carbapenem, thienamycin, was first discovered in Streptomyces cattleya. This diagram shows how a simple carbapenem, carbapenem-3-carboxylate, is synthesized from malonyl-CoA and pyrroline-5-carboxylate. For structurally complex carbapenems, such as thienamycin, olivanic acid, epi-thienamycin and carbapenems of the OA-6129 group, uncertainty remains about the mechanism and timing for the inversion of the C-5 carbapenam bridgehead, the desaturation of the C-2/C-3 bond and the attachment of the C-2 and C-6 side chains.

## Reactions
  L-Glutamate => L-Glutamyl 5-phosphate. ATP + L-Glutamate <=> ADP + L-Glutamyl 5-phosphate (R00239, EC 2.7.2.11). Catalysed by glutamate 5-kinase: proB (KUF55_07935).
  L-Glutamyl 5-phosphate => L-Glutamate 5-semialdehyde. L-Glutamate 5-semialdehyde + Orthophosphate + NADP+ <=> L-Glutamyl 5-phosphate + NADPH + H+ (R03313, EC 1.2.1.41). Catalysed by glutamate-5-semialdehyde dehydrogenase: KUF55_07940.
